Organism: Vibrio fortis. Proteins placed by automatic annotation (unreviewed entries).

Sub-pathway: 7,8-diaminononanoate from 8-amino-7-oxononanoate (SAM route)
Step 1 of 1: adenosylmethionine--8-amino-7-oxononanoate transaminase (EC 2.6.1.62). Genes: bioA (VFDL14_02520, A0A066UUR2)
  (8S)-8-amino-7-oxononanoate + S-adenosyl-L-methionine = S-adenosyl-4-methylsulfanyl-2-oxobutanoate + (7R,8S)-7,8-diammoniononanoate [RHEA:16861]

Sub-pathway: biotin from 7,8-diaminononanoate
Step 1 of 2: dethiobiotin synthase (EC 6.3.3.3). Genes: bioD (VFDL14_02540, A0A066UUK8)
  (7R,8S)-7,8-diammoniononanoate + CO2 + ATP = (4R,5S)-dethiobiotin + ADP + phosphate + 3 H(+) [RHEA:15805]
Step 2 of 2: biotin synthase (EC 2.8.1.6). Genes: bioB (VFDL14_02525, A0A066ULC9)
  (4R,5S)-dethiobiotin + (sulfur carrier)-SH + 2 reduced [2Fe-2S]-[ferredoxin] + 2 S-adenosyl-L-methionine = (sulfur carrier)-H + biotin + 2 5'-deoxyadenosine + 2 L-methionine + 2 oxidized [2Fe-2S]-[ferredoxin] [RHEA:22060]

Not placed at a step:
Member: malonyl-[acyl-carrier protein] O-methyltransferase (EC 2.1.1.197). Genes: bioC (VFDL14_02535, A0A066UPR0)
  malonyl-[ACP] + S-adenosyl-L-methionine = malonyl-[ACP] methyl ester + S-adenosyl-L-homocysteine [RHEA:17105]
Member: 8-amino-7-oxononanoate synthase (EC 2.3.1.47). Genes: bioF (VFDL14_02530, A0A066UKB0)
  6-carboxyhexanoyl-[ACP] + L-alanine + H(+) = (8S)-8-amino-7-oxononanoate + holo-[ACP] + CO2 [RHEA:42288]
Member: pimeloyl-[acyl-carrier protein] methyl ester esterase (EC 3.1.1.85). Genes: bioH (VFDL14_15285, A0A066UWL9)
  6-carboxyhexanoyl-[ACP] methyl ester + H2O = 6-carboxyhexanoyl-[ACP] + methanol + H(+) [RHEA:42700]

Pathway: biotin biosynthesis (cofactor biosynthesis) in Vibrio fortis.
